One subsystem of Gut microbiome atlas model msp_0495, a genome-scale metabolic model of unclassified Prevotellaceae (metagenomic species pangenome msp_0495): 8 reactions.
The model file names no subsystems; reactions are grouped by the subsystem or pathway that their identifiers have in BiGG, VMH, KEGG or MetaCyc, so a group may be only a fragment of its pathway.

- H2O + Glycerophosphocholine → Glycerol-3-phosphate + Choline in the cytosol. sn-Glycero-3-phosphocholine glycerophosphohydrolase (EC 3.1.4.2, 3.1.4.46), no gene assigned.
- FAD + Glycerol-3-phosphate ⇌ Glycerone-phosphate + FADH2 in the cytosol. sn-Glycerol-3-phosphate:(acceptor) 2-oxidoreductase (EC 1.1.99.5), no gene assigned.
- NADH + H+ + Glycerone-phosphate → NAD + Glycerol-3-phosphate in the cytosol. sn-Glycerol-3-phosphate:NAD+ 2-oxidoreductase (EC 1.1.1.8, 1.1.1.94, 1.1.1.261), no gene assigned.
- CTP + Glycerol-3-phosphate ⇌ PPi + CDPglycerol in the cytosol. CTP:sn-glycerol-3-phosphate cytidylyltransferase (EC 2.7.7.39), no gene assigned.
- H2O + Glycerophosphoethanolamine → Glycerol-3-phosphate + Aminoethanol in the cytosol. sn-Glycero-3-phosphoethanolamine glycerophosphohydrolase (EC 3.1.4.2, 3.1.4.46), no gene assigned.
- CTP + 1,2-diacyl-sn-glycerol 3-phosphate ⇌ PPi + CDP-diacylglycerol in the cytosol. CTP:phosphatidate cytidyltransferase (EC 2.7.7.41), no gene assigned.
- H+ + ps_BS → CO2 + Phosphatidylethanolamine in the cytosol. Phsophatidyl-L-serine carboxy-lyase (EC 4.1.1.65), no gene assigned.
- 2 Phosphatidylglycerol ⇌ Glycerol + Cardiolipin in the cytosol. cardiolipin synthase (EC 2.7.8.-), no gene assigned.

Subsystem: Glycerophospholipid metabolism